AGORA2 Alloiococcus otitis ATCC 51267: Glutathione metabolism
Organism: Alloiococcus otitis ATCC 51267
7 reactions and 5 genes.

1. (5-Glutamyl)-peptide:amino-acid 5-glutamyltransferase, EC 2.3.2.2
   L-3-Cyanoalanine + L-glutamate + H+ <-> gamma-Glutamyl-beta-cyanoalanine + H2O  (cytosol)
   Genes: HMPREF9698_RS04775
   MetaNetX MNXR74185

2. (5-Glutamyl)-peptide:amino-acid 5-glutamyltransferase, EC 2.3.2.2
   L-3-Cyanoalanine + L-glutamate + 2 H+ -> gamma-Glutamyl-3-aminopropiononitrile + CO2 + H2O  (cytosol)
   Genes: HMPREF9698_RS04775
   MetaNetX MNXR79647

3. Alanyl Aminopeptidase (Cys-Gly), EC 3.4.11.1, 3.4.11.2, 3.4.11.23, 3.4.13.-, 3.4.13.18
   L-cysteinylglycine + H2O -> L-cysteine + Glycine  (cytosol)
   Genes: HMPREF9698_RS07505 or HMPREF9698_RS07280
   Rhea 28786; KEGG R00899; MetaNetX MNXR95828

4. Gamma-Glutamylcysteine Synthetase, EC 6.3.2.2
   ATP + L-cysteine + L-glutamate -> ADP + gamma-L-Glutamyl-L-cysteine + H+ + phosphate  (cytosol)
   Genes: HMPREF9698_RS00865
   Rhea 13288; KEGG R00894; MetaNetX MNXR100074

5. Glutathione Synthetase, EC 6.3.2.3
   ATP + gamma-L-Glutamyl-L-cysteine + Glycine -> ADP + Reduced glutathione + H+ + phosphate  (cytosol)
   Genes: HMPREF9698_RS00865
   Rhea 13560; KEGG R00497; MetaNetX MNXR100450

6. glutathione disulfide reductase, EC 1.8.1.7
   2 Reduced glutathione + NADP+ <-> Oxidized glutathione + H+ + NADPH  (cytosol)
   Genes: HMPREF9698_RS05450
   MetaNetX MNXR2826

7. Gamma-glutamyltransferase, EC 2.3.2.2
   L-cysteinylglycine + L-glutamate -> Reduced glutathione + H2O  (cytosol)
   Genes: HMPREF9698_RS04775
   MetaNetX MNXR31648

Genes: HMPREF9698_RS04775, HMPREF9698_RS07505, HMPREF9698_RS07280, HMPREF9698_RS00865, HMPREF9698_RS05450